LPS lipid A biosynthesis in Schleiferilactobacillus shenzhenensis LY-73

Class: Bacterial outer membrane biogenesis. Proteins placed by automatic annotation (unreviewed entries).

Member: glucosamine-1-phosphate N-acetyltransferase (EC 2.3.1.157); UDP-N-acetylglucosamine diphosphorylase (EC 2.7.7.23). Genes: glmU (L248_0982, U4TM16)
  alpha-D-glucosamine 1-phosphate + acetyl-CoA = N-acetyl-alpha-D-glucosamine 1-phosphate + CoA + H(+) [RHEA:13725]
  N-acetyl-alpha-D-glucosamine 1-phosphate + UTP + H(+) = UDP-N-acetyl-alpha-D-glucosamine + diphosphate [RHEA:13509]
